Organism: Arminella tubonensis. Proteins placed by automatic annotation (unreviewed entries).

Sub-pathway: CO(2) and NH(3) from urea (urease route)
Step 1 of 1: urease (EC 3.5.1.5). Genes: ureB (CPY51_14315, A0A2W4CUN7), ureA (CPY51_14320, A0A2W4EJ96), ureC (CPY51_14300, A0A2W4ESX1)
  urea + 2 H2O + H(+) = hydrogencarbonate + 2 NH4(+) [RHEA:20557]

Pathway: urea degradation (nitrogen metabolism) in Arminella tubonensis.
